A KEGG organism pathway
Organism: Natronorubrum bangense (Prokaryotes > Archaea > Methanobacteriota > Natronorubrum)
Genes are placed on KEGG's reference pathway by orthology. The organism may not use every step.

Reaction sequence 1 (genes listed for only part of it)
Step 1: Chorismate <=> Isochorismate (R01717, EC 5.4.4.2). Catalysed by menaquinone-specific isochorismate synthase: DV706_14975.
Step 2: Isochorismate => 2-Succinyl-5-enolpyruvyl-6-hydroxy-3-cyclohexene-1-carboxylate. Isochorismate + 2-Oxoglutarate <=> 2-Succinyl-5-enolpyruvyl-6-hydroxy-3-cyclohexene-1-carboxylate + CO2 (R08165, EC 2.2.1.9). Catalysed by 2-succinyl-5-enolpyruvyl-6-hydroxy-3-cyclohexene-1-carboxylate synthase: DV706_14980.
Step 3: 2-Succinyl-5-enolpyruvyl-6-hydroxy-3-cyclohexene-1-carboxylate => (1R,6R)-6-Hydroxy-2-succinylcyclohexa-2,4-diene-1-carboxylate. Reaction R08166. No gene is listed for this step.
Step 4: (1R,6R)-6-Hydroxy-2-succinylcyclohexa-2,4-diene-1-carboxylate => 2-Succinylbenzoate. Reaction R04031. No gene is listed for this step.
Step 5: 2-Succinylbenzoate => 2-Succinylbenzoyl-CoA. ATP + 2-Succinylbenzoate + CoA <=> AMP + Diphosphate + 2-Succinylbenzoyl-CoA (R04030, EC 6.2.1.26). Catalysed by o-succinylbenzoate---CoA ligase: menE (DV706_15020).
Step 6: 2-Succinylbenzoyl-CoA <=> 1,4-Dihydroxy-2-naphthoyl-CoA. 2-Succinylbenzoyl-CoA <=> 1,4-Dihydroxy-2-naphthoyl-CoA + H2O (R07263, EC 4.1.3.36). Catalysed by naphthoate synthase: DV706_14990.
Step 7: 1,4-Dihydroxy-2-naphthoyl-CoA => 1,4-Dihydroxy-2-naphthoate. Reaction R07262. No gene is listed for this step.
Step 8: 1,4-Dihydroxy-2-naphthoate + all-trans-Polyprenyl diphosphate => Demethylmenaquinol. all-trans-Polyprenyl diphosphate + 1,4-Dihydroxy-2-naphthoate <=> Demethylmenaquinol + Diphosphate + CO2 (R10757, EC 2.5.1.74). Catalysed by 1,4-dihydroxy-2-naphthoate polyprenyltransferase: DV706_15010.
Step 9: Demethylmenaquinol => Menaquinol. Reaction R09736. No gene is listed for this step.

Name of this pathway: Ubiquinone and other terpenoid-quinone biosynthesis - Natronorubrum bangense
KEGG pathway nbg00130
Class: Metabolism > Metabolism of cofactors and vitamins

Ubiquinone (UQ), also called coenzyme Q, and plastoquinone (PQ) are electron carriers in oxidative phosphorylation and photosynthesis, respectively. The quinoid nucleus of ubiquinone is derived from the shikimate pathway; 4-hydroxybenzoate is directly formed from chorismate in bacteria, while it can be formed from either chorismate or tyrosine in yeast. The following biosynthesis of terpenoid moiety involves reactions of prenylation, decarboxylation, and three hydroxylations alternating with three methylations. The order of these reactions are somewhat different between bacteria and yeast. Phylloquinone (vitamin K1), menaquinone (vitamin K2), and tocopherol (vitamin E) are fat-soluble vitamins. Phylloquinone is a compound present in all photosynthetic plants serving as a cofactor for photosystem I-mediated electron transport. Menaquinone is an obligatory component of the electron-transfer pathway in bacteria.
